Organism: Fragaria vesca
Source: MapMan bin assignment (PLAZA 5.0)

Genes assigned to this bin (3):
- FvH4_3g38990
- FvH4_4g25730
- FvH4_7g24650

MapMan bin: Protein modification > phosphorylation > protein serine/threonine phosphatase superfamily > PPM/PP2C Mn/Mg-dependent phosphatase families > clade B phosphatase
Identifier: 18.4.25.2.2
Parent bin: Protein modification > phosphorylation > protein serine/threonine phosphatase superfamily > PPM/PP2C Mn/Mg-dependent phosphatase families
